# Vesicle trafficking > endocytic trafficking > ESCRT-mediated sorting > ESCRT-III complex > associated component VPS46/CHMP1

Organism: Oryza sativa Kitaake
Source: MapMan bin assignment (PLAZA 5.0)

Genes assigned to this bin (1):
- OsKitaake06g229900

Identifier: 22.4.1.3.5
Parent bin: Vesicle trafficking > endocytic trafficking > ESCRT-mediated sorting > ESCRT-III complex
